Organism: Paenibacillus etheri. Proteins placed by automatic annotation (unreviewed entries).

Member: phosphatidylglycerol--prolipoprotein diacylglyceryl transferase (EC 2.5.1.145). Genes: lgt (UQ64_00690, A0A0W1AQR8)
  L-cysteinyl-[prolipoprotein] + a 1,2-diacyl-sn-glycero-3-phospho-(1'-sn-glycerol) = an S-1,2-diacyl-sn-glyceryl-L-cysteinyl-[prolipoprotein] + sn-glycerol 1-phosphate + H(+) [RHEA:56712]

Pathway: lipoprotein biosynthesis (diacylglyceryl transfer) (protein modification) in Paenibacillus etheri.
